Dimethylallyl diphosphate biosynthesis in Penicillium steckii

Class: Isoprenoid biosynthesis. Proteins placed by automatic annotation (unreviewed entries).

Sub-pathway: dimethylallyl diphosphate from isopentenyl diphosphate
Step 1 of 1: isopentenyl-diphosphate Delta-isomerase (EC 5.3.3.2). Genes: PENSTE_c004G02203 (A0A1V6TP07)
  isopentenyl diphosphate = dimethylallyl diphosphate [RHEA:23284]
